Novobiocin biosynthesis - Arcobacter acticola
KEGG pathway paco00401
Organism: Arcobacter acticola (Prokaryotes > Bacteria > Campylobacterota > Arcobacter)
The steps and any description are KEGG's general ones. This genome's genes are matched to them by orthology.
Class: Metabolism > Biosynthesis of other secondary metabolites

Reactions
- L-Tyrosine <=> 3-(4-Hydroxyphenyl)pyruvate. L-Tyrosine + 2-Oxoglutarate <=> 3-(4-Hydroxyphenyl)pyruvate + L-Glutamate (R00734, EC 2.6.1.1, 2.6.1.9). Catalysed by aspartate aminotransferase: aspB (AACT_1177); histidinol-phosphate aminotransferase: hisC (AACT_2723).
- Prephenate => 3-(4-Hydroxyphenyl)pyruvate. Prephenate + NAD+ <=> 3-(4-Hydroxyphenyl)pyruvate + CO2 + NADH + H+ (R01728, EC 1.3.1.12). Catalysed by prephenate dehydrogenase: tyrA (AACT_1540).
